A KEGG organism pathway
Organism: Lottia gigantea (owl limpet) (Eukaryotes > Animals > other Protostomes > Mollusks)
Derived from the reference map by orthology, which does not show that the pathway is active here.

Reactions
- Malonyl-[acp] methyl ester => 3-Ketoglutaryl-[acp] methyl ester. Malonyl-[acp] methyl ester + Malonyl-[acyl-carrier protein] <=> 3-Ketoglutaryl-[acp] methyl ester + CO2 + Acyl-carrier protein (R10115, EC 2.3.1.179). Catalysed by 3-oxoacyl-[acyl-carrier-protein] synthase II: LOTGIDRAFT_115074.
- Glutaryl-[acp] methyl ester => 3-Ketopimeloyl-[acp] methyl ester. Glutaryl-[acp] methyl ester + Malonyl-[acyl-carrier protein] <=> 3-Ketopimeloyl-[acp] methyl ester + CO2 + Acyl-carrier protein (R10119, EC 2.3.1.179). Catalysed by 3-oxoacyl-[acyl-carrier-protein] synthase II: LOTGIDRAFT_115074.
- Biotin => Biotinyl-5'-AMP. ATP + Biotin <=> Diphosphate + Biotinyl-5'-AMP (R01074, EC 6.3.4.10, 6.3.4.11, 6.3.4.15, 6.3.4.9). Catalysed by biotin---protein ligase: LOTGIDRAFT_171251.
- Biotinyl-5'-AMP => Holo-[carboxylase]. Biotinyl-5'-AMP + Apo-[carboxylase] <=> AMP + Holo-[carboxylase] (R05145, EC 6.3.4.10, 6.3.4.11, 6.3.4.15, 6.3.4.9). Catalysed by biotin---protein ligase: LOTGIDRAFT_171251.

Name of this pathway: Biotin metabolism - Lottia gigantea (owl limpet)
KEGG pathway lgi00780
Class: Metabolism > Metabolism of cofactors and vitamins
